# Two-component system - Paracoccus liaowanqingii
KEGG pathway plia02020
Organism: Paracoccus liaowanqingii (Prokaryotes > Bacteria > Alphaproteobacteria > Paracoccus)
The steps and any description are KEGG's general ones. This genome's genes are matched to them by orthology.
Only part of this genome's gene assignments is listed here.
Class: Environmental Information Processing > Signal transduction

[Interactions and regulation (reference wiring, genes placed by orthology)]
Orthophosphate is linked to E4191_08940 [phoR] (relation type not given).
E4191_08940 [phoR] activates phoB by phosphorylation.
phoB induces expression of E4191_19945 [ALP].
Potassium cation is linked to E4191_11555 [envZ]/E4191_15060 [envZ] (relation type not given).
Potassium cation activates E4191_20890 [kdpD].
Nitrogen is linked to E4191_12605 [glnL] and E4191_12595 [ntrY] (relation type not given).
Succinate/(S)-Malate/L-Aspartate is linked to E4191_02965 [dctB]/E4191_04210 [dctB]/E4191_21450 [dctB] (relation type not given).
E4191_05475 [pleD] is linked to 3',5'-Cyclic diGMP (relation type not given).

[Genes]
ccoN (E4191_13565): cytochrome-c oxidase, cbb3-type subunit I [K00404; EC 7.1.1.9]
ccoO (E4191_13560): cytochrome c oxidase cbb3-type subunit II [K00405]
ccoP (E4191_13550): cytochrome c oxidase cbb3-type subunit III [K00406]
petA (E4191_14705): ubiquinol-cytochrome c reductase iron-sulfur subunit [K00411; EC 7.1.1.8]
E4191_14695: cytochrome c1 [K00413]
E4191_14650: cytochrome ubiquinol oxidase subunit I [K00425; EC 7.1.1.7]
cydB (E4191_14655): cytochrome d ubiquinol oxidase subunit II [K00426; EC 7.1.1.7]
E4191_04445: protein-glutamate O-methyltransferase CheR [K00575; EC 2.1.1.80]
E4191_00445: acetyl-CoA C-acyltransferase [K00626; EC 2.3.1.9]
E4191_01545: acetyl-CoA C-acyltransferase [K00626; EC 2.3.1.9]
E4191_02045: acetyl-CoA C-acetyltransferase [K00626; EC 2.3.1.9]
E4191_12535: acetyl-CoA C-acetyltransferase [K00626; EC 2.3.1.9]
E4191_19975: thiolase domain-containing protein [K00626; EC 2.3.1.9]
E4191_05535: [protein-PII] uridylyltransferase [K00990; EC 2.7.7.59]
E4191_19945: alkaline phosphatase [K01077; EC 3.1.3.1]
E4191_06230: alkaline phosphatase family protein [K01113; EC 3.1.3.1]
E4191_00080: glutaminase [K01425; EC 3.5.1.2]
kdpA (E4191_20875): potassium-transporting ATPase potassium-binding subunit [K01546]
kdpB (E4191_20880): potassium-transporting ATPase subunit KdpB [K01547; EC 7.2.2.6]
glnA (E4191_07080): type I glutamate--ammonia ligase [K01915; EC 6.3.1.2]
E4191_09660: glutamine synthetase [K01915; EC 6.3.1.2]
E4191_11800: glutamine synthetase [K01915; EC 6.3.1.2]
E4191_12475: glutamine synthetase [K01915; EC 6.3.1.2]
E4191_17240: glutamine synthetase [K01915; EC 6.3.1.2]
E4191_16850: polysaccharide export protein [K01991]
E4191_16300: phosphonate ABC transporter substrate-binding protein [K02040]
E4191_04145: heme A synthase [K02259; EC 1.17.99.9]
cpaB (E4191_16055): pilus assembly protein CpaB [K02279]
E4191_16065: CpaF family protein [K02283; EC 7.4.2.8]
dnaA (E4191_00005): chromosomal replication initiator protein [K02313]
E4191_05475: diguanylate cyclase [K02488; EC 2.7.7.65]
motA (E4191_01130): chemotaxis protein MotA [K02556]
E4191_16540: chemotaxis protein CheB [K03412; EC 3.1.1.61, 3.5.1.44]
E4191_08915: Do family serine endopeptidase [K04771; EC 3.4.21.107]
uraH (E4191_04690): hydroxyisourate hydrolase [K07127; EC 3.5.2.17]
msrP (E4191_00490): methionine sulfoxide reductase catalytic subunit [K07147; EC 1.8.-.-]
E4191_08940: two-component sensor histidine kinase [K07636; EC 2.7.13.3]
E4191_11555: HAMP domain-containing protein [K07638; EC 2.7.13.3]
E4191_15060: sensor histidine kinase [K07638; EC 2.7.13.3]
E4191_20890: sensor histidine kinase KdpD [K07646; EC 2.7.13.3]
E4191_15625: extracellular solute-binding protein [K07649; EC 2.7.13.3]
E4191_23210: sensor histidine kinase [K07649; EC 2.7.13.3]
phoB (E4191_16275): two-component system, OmpR family, phosphate regulon response regulator PhoB [K07657]
E4191_00230: hypothetical protein [K07675; EC 2.7.13.3]
E4191_12605: PAS domain-containing sensor histidine kinase [K07708; EC 2.7.13.3]
E4191_11120: sigma-54-dependent Fis family transcriptional regulator [K07715]
E4191_18115: Tat pathway signal protein [K07793]
E4191_23445: tripartite tricarboxylate transporter TctB family protein [K07794]
E4191_09225: cytochrome c family protein [K08738]
E4191_12200: cytochrome C [K08738]
E4191_02965: sensor histidine kinase [K10125; EC 2.7.13.3]
E4191_04210: sensor histidine kinase [K10125; EC 2.7.13.3]
E4191_21450: sensor histidine kinase [K10125; EC 2.7.13.3]
E4191_21320: fatty acid desaturase [K10255; EC 1.14.19.23, 1.14.19.45]
E4191_22975: fatty acid desaturase [K10255; EC 1.14.19.23, 1.14.19.45]
E4191_06390: C4-dicarboxylate ABC transporter [K11688]
E4191_09835: TRAP transporter substrate-binding protein [K11688]
E4191_14060: C4-dicarboxylate ABC transporter substrate-binding protein [K11688]
E4191_16895: TRAP transporter substrate-binding protein [K11688]
E4191_04035: TRAP transporter small permease subunit [K11689]
E4191_19875: TRAP transporter small permease [K11689]
E4191_19955: TRAP transporter large permease [K11690]
E4191_20000: TRAP transporter large permease [K11690]
E4191_12790: TolC family outer membrane protein [K12340]
E4191_04945: response regulator [K13587; EC 2.7.13.3]
E4191_12595: PAS domain-containing sensor histidine kinase [K13598; EC 2.7.13.3]
E4191_16550: PAS domain S-box protein [K13924; EC 2.1.1.80, 3.1.1.61]
E4191_16555: hypothetical protein [K13924; EC 2.1.1.80, 3.1.1.61]
E4191_17765: chemotaxis protein CheR [K13924; EC 2.1.1.80, 3.1.1.61]
E4191_15110: ActS/PrrB/RegB family redox-sensitive histidine kinase [K15011; EC 2.7.13.3]
